Pathway: Valine, leucine and isoleucine degradation - Pangasianodon hypophthalmus (striped catfish)
KEGG pathway phyp00280
Organism: Pangasianodon hypophthalmus (striped catfish) (Eukaryotes > Animals > Fishes > Siluriformes)
Derived from the reference map by orthology, which does not show that the pathway is active here.
Class: Metabolism > Amino acid metabolism

Leucine degradation, leucine => acetoacetate + acetyl-CoA (module M00036, complete in this genome)
Step 1: L-Leucine <=> 4-Methyl-2-oxopentanoate. L-Leucine + 2-Oxoglutarate <=> 4-Methyl-2-oxopentanoate + L-Glutamate (R01090, EC 2.6.1.42). Catalysed by branched-chain amino acid aminotransferase: bcat1 (113532239).
Step 2: 4-Methyl-2-oxopentanoate + Enzyme N6-(lipoyl)lysine => [Dihydrolipoyllysine-residue (2-methylpropanoyl)transferase] S-(3-methylbutanoyl)dihydrolipoyllysine. 4-Methyl-2-oxopentanoate + Thiamin diphosphate <=> 3-Methyl-1-hydroxybutyl-ThPP + CO2 (R07601, EC 1.2.4.4). Catalysed by 2-oxoisovalerate dehydrogenase E1 component subunit alpha: bckdha (113526699); 2-oxoisovalerate dehydrogenase E1 component subunit beta: bckdhb (113526938). Then: 3-Methyl-1-hydroxybutyl-ThPP + Enzyme N6-(lipoyl)lysine <=> [Dihydrolipoyllysine-residue (2-methylpropanoyl)transferase] S-(3-methylbutanoyl)dihydrolipoyllysine + Thiamin diphosphate (R07602, EC 1.2.4.4). Catalysed by 2-oxoisovalerate dehydrogenase E1 component subunit alpha: bckdha; 2-oxoisovalerate dehydrogenase E1 component subunit beta: bckdhb.
Step 3: [Dihydrolipoyllysine-residue (2-methylpropanoyl)transferase] S-(3-methylbutanoyl)dihydrolipoyllysine => 3-Methylbutanoyl-CoA + Enzyme N6-(dihydrolipoyl)lysine. 3-Methylbutanoyl-CoA + Enzyme N6-(dihydrolipoyl)lysine <=> CoA + [Dihydrolipoyllysine-residue (2-methylpropanoyl)transferase] S-(3-methylbutanoyl)dihydrolipoyllysine (R04097, EC 2.3.1.168). Catalysed by 2-oxoisovalerate dehydrogenase E2 component (dihydrolipoyl transacylase): dbt (113536407), 113539887.
Step 4: Enzyme N6-(dihydrolipoyl)lysine => Enzyme N6-(lipoyl)lysine. Enzyme N6-(dihydrolipoyl)lysine + NAD+ <=> Enzyme N6-(lipoyl)lysine + NADH + H+ (R07618, EC 1.8.1.4). Catalysed by dihydrolipoyl dehydrogenase: dldh (113530056).
Step 5: From the product of step 3: 3-Methylbutanoyl-CoA => 3-Methylcrotonyl-CoA. 3-Methylbutanoyl-CoA + FAD <=> 3-Methylcrotonyl-CoA + FADH2 (R04095, EC 1.3.8.4, 1.3.8.7). Catalysed by acyl-CoA dehydrogenase: acadm (113524400); isovaleryl-CoA dehydrogenase: ivd (113538954).
Step 6: 3-Methylcrotonyl-CoA => 3-Methylglutaconyl-CoA. ATP + 3-Methylcrotonyl-CoA + HCO3- <=> ADP + Orthophosphate + 3-Methylglutaconyl-CoA (R04138, EC 6.4.1.4). Catalysed by 3-methylcrotonyl-CoA carboxylase alpha subunit: mccc1 (113536493); 3-methylcrotonyl-CoA carboxylase beta subunit: si:ch211-198n5.11 (113534865), mccc2 (113537079), 113538016.
Step 7: 3-Methylglutaconyl-CoA <=> (S)-3-Hydroxy-3-methylglutaryl-CoA. (S)-3-Hydroxy-3-methylglutaryl-CoA <=> 3-Methylglutaconyl-CoA + H2O (R02085, EC 4.2.1.18). Catalysed by methylglutaconyl-CoA hydratase: auh (113544083).
Step 8: (S)-3-Hydroxy-3-methylglutaryl-CoA => Acetoacetate. (S)-3-Hydroxy-3-methylglutaryl-CoA <=> Acetyl-CoA + Acetoacetate (R01360, EC 4.1.3.4). Catalysed by hydroxymethylglutaryl-CoA lyase: hmgcl (113545062).

Propanoyl-CoA metabolism, propanoyl-CoA => succinyl-CoA (module M00741, complete in this genome)
Step 1: Propanoyl-CoA => (S)-Methylmalonyl-CoA. ATP + Propanoyl-CoA + HCO3- <=> ADP + Orthophosphate + (S)-Methylmalonyl-CoA (R01859, EC 6.4.1.3). Catalysed by propionyl-CoA carboxylase alpha subunit: pcca (113537460); propionyl-CoA carboxylase beta subunit: pccb (113524406).
Step 2: (S)-Methylmalonyl-CoA <=> (R)-Methylmalonyl-CoA. (R)-Methylmalonyl-CoA <=> (S)-Methylmalonyl-CoA (R02765, EC 5.1.99.1). Catalysed by methylmalonyl-CoA/ethylmalonyl-CoA epimerase: mcee (113546756).
Step 3: (R)-Methylmalonyl-CoA <=> Succinyl-CoA (R00833, EC 5.4.99.2). Catalysed by methylmalonyl-CoA mutase: mmut (113545294).

Further reactions
- 3-Methyl-2-oxobutanoic acid + Thiamin diphosphate => 2-Methyl-1-hydroxypropyl-ThPP. 3-Methyl-2-oxobutanoic acid + Thiamin diphosphate <=> 2-Methyl-1-hydroxypropyl-ThPP + CO2 (R07599, EC 1.2.4.4). Catalysed by 2-oxoisovalerate dehydrogenase E1 component subunit alpha: bckdha; 2-oxoisovalerate dehydrogenase E1 component subunit beta: bckdhb.
- 2-Methyl-1-hydroxypropyl-ThPP + Enzyme N6-(lipoyl)lysine <=> [Dihydrolipoyllysine-residue (2-methylpropanoyl)transferase] S-(2-methylpropanoyl)dihydrolipoyllysine + Thiamin diphosphate (R07600, EC 1.2.4.4). Catalysed by 2-oxoisovalerate dehydrogenase E1 component subunit alpha: bckdha; 2-oxoisovalerate dehydrogenase E1 component subunit beta: bckdhb.
- (S)-3-Methyl-2-oxopentanoic acid + Thiamin diphosphate => 2-Methyl-1-hydroxybutyl-ThPP. (S)-3-Methyl-2-oxopentanoic acid + Thiamin diphosphate <=> 2-Methyl-1-hydroxybutyl-ThPP + CO2 (R07603, EC 1.2.4.4). Catalysed by 2-oxoisovalerate dehydrogenase E1 component subunit alpha: bckdha; 2-oxoisovalerate dehydrogenase E1 component subunit beta: bckdhb.
- Enzyme N6-(lipoyl)lysine + 2-Methyl-1-hydroxybutyl-ThPP => [Dihydrolipoyllysine-residue (2-methylpropanoyl)transferase] S-(2-methylbutanoyl)dihydrolipoyllysine + Thiamin diphosphate. 2-Methyl-1-hydroxybutyl-ThPP + Enzyme N6-(lipoyl)lysine <=> [Dihydrolipoyllysine-residue (2-methylpropanoyl)transferase] S-(2-methylbutanoyl)dihydrolipoyllysine + Thiamin diphosphate (R07604, EC 1.2.4.4). Catalysed by 2-oxoisovalerate dehydrogenase E1 component subunit alpha: bckdha; 2-oxoisovalerate dehydrogenase E1 component subunit beta: bckdhb.
- [Dihydrolipoyllysine-residue (2-methylpropanoyl)transferase] S-(2-methylbutanoyl)dihydrolipoyllysine => (S)-2-Methylbutanoyl-CoA + Enzyme N6-(dihydrolipoyl)lysine. (S)-2-Methylbutanoyl-CoA + Enzyme N6-(dihydrolipoyl)lysine <=> CoA + [Dihydrolipoyllysine-residue (2-methylpropanoyl)transferase] S-(2-methylbutanoyl)dihydrolipoyllysine (R03174, EC 2.3.1.168). Catalysed by 2-oxoisovalerate dehydrogenase E2 component (dihydrolipoyl transacylase): dbt, 113539887.
- (S)-2-Methylbutanoyl-CoA => 2-Methylbut-2-enoyl-CoA. (S)-2-Methylbutanoyl-CoA + Acceptor <=> 2-Methylbut-2-enoyl-CoA + Reduced acceptor (R03172, EC 1.3.8.1, 1.3.8.5, 1.3.8.7). Catalysed by butyryl-CoA dehydrogenase: acads (113544911); acyl-CoA dehydrogenase: acadm; short-chain 2-methylacyl-CoA dehydrogenase: acadsb (113527247).
- 2-Methylbut-2-enoyl-CoA => (2S,3S)-3-Hydroxy-2-methylbutanoyl-CoA. (2S,3S)-3-Hydroxy-2-methylbutanoyl-CoA <=> 2-Methylbut-2-enoyl-CoA + H2O (R04204, EC 4.2.1.17). Catalysed by enoyl-CoA hydratase: echs1 (113537820); enoyl-CoA hydratase / 3-hydroxyacyl-CoA dehydrogenase / 3,2-trans-enoyl-CoA isomerase: ehhadh (113525435); enoyl-CoA hydratase / long-chain 3-hydroxyacyl-CoA dehydrogenase: hadhaa (113529090), hadhab (113538951).
- (2S,3S)-3-Hydroxy-2-methylbutanoyl-CoA <=> 2-Methylacetoacetyl-CoA. (2S,3S)-3-Hydroxy-2-methylbutanoyl-CoA + NAD+ <=> 2-Methylacetoacetyl-CoA + NADH + H+ (R04203, EC 1.1.1.178, 1.1.1.35). Catalysed by 3-hydroxyacyl-CoA dehydrogenase: hadh (113546051); enoyl-CoA hydratase / 3-hydroxyacyl-CoA dehydrogenase / 3,2-trans-enoyl-CoA isomerase: ehhadh; 3-hydroxyacyl-CoA dehydrogenase / 3-hydroxy-2-methylbutyryl-CoA dehydrogenase: hsd17b10 (113530295).
- 2-Methylacetoacetyl-CoA => Propanoyl-CoA + Acetyl-CoA. Propanoyl-CoA + Acetyl-CoA <=> CoA + 2-Methylacetoacetyl-CoA (R00927, EC 2.3.1.16). Catalysed by acetyl-CoA acyltransferase 2: acaa2 (113533324); acetyl-CoA acyltransferase: hadhb (113529092); acetyl-CoA acyltransferase 1: acaa1 (113541245).
- Acetyl-CoA <=> Acetoacetyl-CoA. 2 Acetyl-CoA <=> CoA + Acetoacetyl-CoA (R00238, EC 2.3.1.16, 2.3.1.9). Catalysed by acetyl-CoA C-acetyltransferase: acat2 (113532005), acat1 (113544864); acetyl-CoA acyltransferase 2: acaa2; acetyl-CoA acyltransferase: hadhb; acetyl-CoA acyltransferase 1: acaa1.
- Acetyl-CoA + Acetoacetyl-CoA => (S)-3-Hydroxy-3-methylglutaryl-CoA. (S)-3-Hydroxy-3-methylglutaryl-CoA + CoA <=> Acetyl-CoA + H2O + Acetoacetyl-CoA (R01978, EC 2.3.3.10). Catalysed by hydroxymethylglutaryl-CoA synthase: hmgcs1 (113543646).
- [Dihydrolipoyllysine-residue (2-methylpropanoyl)transferase] S-(2-methylpropanoyl)dihydrolipoyllysine => 2-Methylpropanoyl-CoA + Enzyme N6-(dihydrolipoyl)lysine. 2-Methylpropanoyl-CoA + Enzyme N6-(dihydrolipoyl)lysine <=> CoA + [Dihydrolipoyllysine-residue (2-methylpropanoyl)transferase] S-(2-methylpropanoyl)dihydrolipoyllysine (R02662, EC 2.3.1.168). Catalysed by 2-oxoisovalerate dehydrogenase E2 component (dihydrolipoyl transacylase): dbt, 113539887.
- 2-Methylpropanoyl-CoA => 2-Methylprop-2-enoyl-CoA. 2-Methylpropanoyl-CoA + Acceptor <=> 2-Methylprop-2-enoyl-CoA + Reduced acceptor (R02661, EC 1.3.8.1, 1.3.8.5, 1.3.8.7, 1.3.99.-). Catalysed by butyryl-CoA dehydrogenase: acads; acyl-CoA dehydrogenase: acadm; short-chain 2-methylacyl-CoA dehydrogenase: acadsb; isobutyryl-CoA dehydrogenase: acad8 (113532593).
- 2-Methylprop-2-enoyl-CoA => (S)-3-Hydroxyisobutyryl-CoA. 2-Methylprop-2-enoyl-CoA + H2O <=> (S)-3-Hydroxyisobutyryl-CoA (R04224, EC 4.2.1.17). Catalysed by enoyl-CoA hydratase: echs1; enoyl-CoA hydratase / 3-hydroxyacyl-CoA dehydrogenase / 3,2-trans-enoyl-CoA isomerase: ehhadh; enoyl-CoA hydratase / long-chain 3-hydroxyacyl-CoA dehydrogenase: hadhaa, hadhab.
- (S)-3-Hydroxyisobutyryl-CoA => (S)-3-Hydroxyisobutyrate. (S)-3-Hydroxyisobutyryl-CoA + H2O <=> CoA + (S)-3-Hydroxyisobutyrate (R05064, EC 3.1.2.4). Catalysed by 3-hydroxyisobutyryl-CoA hydrolase: hibch (113525932).
- (S)-3-Hydroxyisobutyrate <=> (S)-Methylmalonate semialdehyde. (S)-3-Hydroxyisobutyrate + NAD+ <=> (S)-Methylmalonate semialdehyde + NADH + H+ (R05066, EC 1.1.1.31). Catalysed by 3-hydroxyisobutyrate dehydrogenase: hibadhb (113542590).
- (S)-Methylmalonate semialdehyde => Methylmalonate. (S)-Methylmalonate semialdehyde + NAD+ + H2O <=> Methylmalonate + NADH + H+ (R03869, EC 1.2.1.3). Catalysed by aldehyde dehydrogenase (NAD+): aldh16a1 (113525299), 113532712, 113532713, aldh3a2b (113541532), aldh2 (113542536); aldehyde dehydrogenase family 9 member A1: aldh9a1a.1 (113534319), aldh9a1b (113540404); aldehyde dehydrogenase family 7 member A1: aldh7a1 (113543635).
- Methylmalonate => (R)-Methylmalonyl-CoA. Methylmalonate + CoA + ATP <=> (R)-Methylmalonyl-CoA + AMP + Diphosphate (R03383, EC 6.2.1.-). Catalysed by malonyl-CoA/methylmalonyl-CoA synthetase: acsf3 (113546722).
- (S)-Methylmalonate semialdehyde => Methylmalonate. Methylmalonate + Hydrogen peroxide <=> (S)-Methylmalonate semialdehyde + Oxygen + H2O (R03871, EC 1.2.3.1). Catalysed by aldehyde oxidase: aox6 (113524277).
- 3-Methylcrotonyl-CoA <=> 3-Hydroxyisovaleryl-CoA. 3-Hydroxyisovaleryl-CoA <=> 3-Methylcrotonyl-CoA + H2O (R04137, EC 4.2.1.17). Catalysed by enoyl-CoA hydratase: echs1; enoyl-CoA hydratase / 3-hydroxyacyl-CoA dehydrogenase / 3,2-trans-enoyl-CoA isomerase: ehhadh; enoyl-CoA hydratase / long-chain 3-hydroxyacyl-CoA dehydrogenase: hadhaa, hadhab.
- L-Valine <=> 3-Methyl-2-oxobutanoic acid. L-Valine + 2-Oxoglutarate <=> 3-Methyl-2-oxobutanoic acid + L-Glutamate (R01214, EC 2.6.1.42). Catalysed by branched-chain amino acid aminotransferase: bcat1.
- (R)-3-Amino-2-methylpropanoate <=> 2-Methyl-3-oxopropanoate. (R)-3-Amino-2-methylpropanoate + Pyruvate <=> 2-Methyl-3-oxopropanoate + L-Alanine (R02050, EC 2.6.1.40). Catalysed by alanine-glyoxylate transaminase / (R)-3-amino-2-methylpropionate-pyruvate transaminase: agxt2 (113535665).
- 2-Methyl-3-oxopropanoate => Propanoyl-CoA. 2-Methyl-3-oxopropanoate + CoA + NAD+ <=> Propanoyl-CoA + CO2 + NADH + H+ (R00922, EC 1.2.1.27). Catalysed by malonate-semialdehyde dehydrogenase (acetylating) / methylmalonate-semialdehyde dehydrogenase: aldh6a1 (113538693).
- L-Isoleucine => (S)-3-Methyl-2-oxopentanoic acid. L-Isoleucine + H2O + Oxygen <=> (S)-3-Methyl-2-oxopentanoic acid + Ammonia + Hydrogen peroxide (R02197, EC 1.4.3.2). Catalysed by L-amino-acid oxidase: il4i1 (113532631).
- L-Isoleucine <=> (S)-3-Methyl-2-oxopentanoic acid. L-Isoleucine + 2-Oxoglutarate <=> (S)-3-Methyl-2-oxopentanoic acid + L-Glutamate (R02199, EC 2.6.1.42). Catalysed by branched-chain amino acid aminotransferase: bcat1.
- L-3-Aminoisobutanoate <=> (S)-Methylmalonate semialdehyde. L-3-Aminoisobutanoate + 2-Oxoglutarate <=> (S)-Methylmalonate semialdehyde + L-Glutamate (R04188, EC 2.6.1.22). Catalysed by 4-aminobutyrate aminotransferase / (S)-3-amino-2-methylpropionate transaminase: abat (113546921).

Modules complete in this genome
- Leucine degradation, leucine => acetoacetate + acetyl-CoA (M00036)
- Propanoyl-CoA metabolism, propanoyl-CoA => succinyl-CoA (M00741)
